Organism: Solanum tuberosum
Source: MapMan bin assignment (Mercator4 v7, UniTato)

Genes assigned to this bin (1):
- Soltu.DM.10G027300

MapMan bin: RNA processing > pre-RNA group-I/-II intron splicing > ribonuclease activities > group-II intron ribonuclease *(RNC1)
Identifier: 15.2.6.1
Parent bin: RNA processing > pre-RNA group-I/-II intron splicing > ribonuclease activities
